Pyridoxine 5'-phosphate biosynthesis in Heliornis fulica

Class: Cofactor biosynthesis. Proteins placed by automatic annotation (unreviewed entries).

Sub-pathway: pyridoxine 5'-phosphate from D-erythrose 4-phosphate
Step 3 of 5: phosphoserine transaminase (EC 2.6.1.52). Genes: Psat1 (HELFUL_R04247, A0A7L2AJA0)
  O-phospho-L-serine + 2-oxoglutarate = 3-phosphooxypyruvate + L-glutamate [RHEA:14329]
